Lipid metabolism > lipid trafficking > endoplasmic reticulum-plastid lipid transfer > TGD lipid importer complex > substrate binding component TGD2
Daucus carota, MapMan bin assignment (PLAZA 5.0)

Identifier: 5.8.2.2.2
Parent bin: Lipid metabolism > lipid trafficking > endoplasmic reticulum-plastid lipid transfer > TGD lipid importer complex

Genes assigned to this bin (2):
- DCAR_003742
- DCAR_007772
